Organism: Neolecta irregularis DAH-3. Proteins placed by automatic annotation (unreviewed entries).

Sub-pathway: succinate from succinyl-CoA (ligase route)
Step 1 of 1: succinate--CoA ligase (ADP-forming) (EC 6.2.1.5). Genes: NEOLI_000622 (A0A1U7LTW7), NEOLI_002722 (A0A1U7LTW9)
  succinate + ATP + CoA = succinyl-CoA + ADP + phosphate [RHEA:17661]

Sub-pathway: fumarate from succinate (eukaryal route)
Step 1 of 1: succinate dehydrogenase (EC 1.3.5.1). Genes: NEOLI_001177 (A0A1U7LMV0), NEOLI_003414 (A0A1U7LRC1)
  a quinone + succinate = fumarate + a quinol [RHEA:40523]

Pathway: tricarboxylic acid cycle (carbohydrate metabolism) in Neolecta irregularis DAH-3.
